Pathway: Spliceosome - Erigeron canadensis (horseweed)
KEGG pathway ecad03040
Organism: Erigeron canadensis (horseweed) (Eukaryotes > Plants > Eudicots > Daisy family)
Derived from the reference map by orthology, which does not show that the pathway is active here.
Class: Genetic Information Processing > Transcription

[Genes]
* 122584139: U1 spliceosomal RNA [K14276]
* 122586211: U1 spliceosomal RNA [K14276]
* 122586223: U1 spliceosomal RNA [K14276]
* 122590335: U1 spliceosomal RNA [K14276]
* 122590346: U1 spliceosomal RNA [K14276]
* 122590358: U1 spliceosomal RNA [K14276]
* 122590370: U1 spliceosomal RNA [K14276]
* 122594696: U1 spliceosomal RNA [K14276]
* 122594703: U1 spliceosomal RNA [K14276]
* 122594722: U1 spliceosomal RNA [K14276]
* 122594734: U1 spliceosomal RNA [K14276]
* 122594746: U1 spliceosomal RNA [K14276]
* 122598705: U1 spliceosomal RNA [K14276]
* 122598717: U1 spliceosomal RNA [K14276]
* 122598729: U1 spliceosomal RNA [K14276]
* 122606364: U1 spliceosomal RNA [K14276]
* 122606375: U1 spliceosomal RNA [K14276]
* 122606387: U1 spliceosomal RNA [K14276]
* 122609611: U1 spliceosomal RNA [K14276]
* 122580689: U2 spliceosomal RNA [K14277]
* 122580701: U2 spliceosomal RNA [K14277]
* 122580712: U2 spliceosomal RNA [K14277]
* 122580724: U2 spliceosomal RNA [K14277]
* 122580736: U2 spliceosomal RNA [K14277]
* 122584045: U2 spliceosomal RNA [K14277]
* 122584046: U2 spliceosomal RNA [K14277]
* 122584047: U2 spliceosomal RNA [K14277]
* 122586188: U2 spliceosomal RNA [K14277]
* 122590325: U2 spliceosomal RNA [K14277]
* 122590326: U2 spliceosomal RNA [K14277]
* 122590327: U2 spliceosomal RNA [K14277]
* 122590328: U2 spliceosomal RNA [K14277]
* 122590329: U2 spliceosomal RNA [K14277]
* 122590330: U2 spliceosomal RNA [K14277]
* 122594708: U2 spliceosomal RNA [K14277]
* 122594709: U2 spliceosomal RNA [K14277]
* 122594710: U2 spliceosomal RNA [K14277]
* 122598706: U2 spliceosomal RNA [K14277]
* 122598708: U2 spliceosomal RNA [K14277]
* 122602439: U2 spliceosomal RNA [K14277]
* 122602440: U2 spliceosomal RNA [K14277]
* 122602460: U2 spliceosomal RNA [K14277]
* 122602469: U2 spliceosomal RNA [K14277]
* 122602470: U2 spliceosomal RNA [K14277]
* 122606346: U2 spliceosomal RNA [K14277]
* 122584053: U4 spliceosomal RNA [K14278]
* 122586191: U4 spliceosomal RNA [K14278]
* 122586192: U4 spliceosomal RNA [K14278]
* 122586193: U4 spliceosomal RNA [K14278]
* 122586194: U4 spliceosomal RNA [K14278]
* 122590332: U4 spliceosomal RNA [K14278]
* 122594717: U4 spliceosomal RNA [K14278]
* 122594719: U4 spliceosomal RNA [K14278]
* 122606347: U4 spliceosomal RNA [K14278]
* 122606348: U4 spliceosomal RNA [K14278]
* 122606349: U4 spliceosomal RNA [K14278]
* 122580693: U5 spliceosomal RNA [K14279]
* 122580694: U5 spliceosomal RNA [K14279]
* 122580695: U5 spliceosomal RNA [K14279]
* 122580696: U5 spliceosomal RNA [K14279]
* 122580697: U5 spliceosomal RNA [K14279]
* 122580698: U5 spliceosomal RNA [K14279]
* 122580699: U5 spliceosomal RNA [K14279]
* 122584054: U5 spliceosomal RNA [K14279]
* 122584055: U5 spliceosomal RNA [K14279]
* 122584056: U5 spliceosomal RNA [K14279]
* 122584057: U5 spliceosomal RNA [K14279]
* 122590333: U5 spliceosomal RNA [K14279]
* 122590336: U5 spliceosomal RNA [K14279]
* 122594720: U5 spliceosomal RNA [K14279]
* 122594721: U5 spliceosomal RNA [K14279]
* 122594723: U5 spliceosomal RNA [K14279]
* 122598710: U5 spliceosomal RNA [K14279]
* 122609586: U5 spliceosomal RNA [K14279]
* 122609587: U5 spliceosomal RNA [K14279]
* 122609588: U5 spliceosomal RNA [K14279]
* 122580703: U6 spliceosomal RNA [K14280]
* 122580704: U6 spliceosomal RNA [K14280]
* 122580705: U6 spliceosomal RNA [K14280]
* 122580706: U6 spliceosomal RNA [K14280]
* 122580707: U6 spliceosomal RNA [K14280]
* 122580708: U6 spliceosomal RNA [K14280]
* 122580709: U6 spliceosomal RNA [K14280]
* 122580710: U6 spliceosomal RNA [K14280]
* 122580713: U6 spliceosomal RNA [K14280]
* 122584058: U6 spliceosomal RNA [K14280]
* 122584209: U6 spliceosomal RNA [K14280]
* 122586195: U6 spliceosomal RNA [K14280]
* 122586196: U6 spliceosomal RNA [K14280]
* 122586197: U6 spliceosomal RNA [K14280]
* 122586199: U6 spliceosomal RNA [K14280]
* 122586201: U6 spliceosomal RNA [K14280]
* 122586202: U6 spliceosomal RNA [K14280]
* 122586203: U6 spliceosomal RNA [K14280]
* 122586204: U6 spliceosomal RNA [K14280]
* 122586205: U6 spliceosomal RNA [K14280]
* 122586206: U6 spliceosomal RNA [K14280]
* 122586207: U6 spliceosomal RNA [K14280]
* 122590337: U6 spliceosomal RNA [K14280]
* 122590338: U6 spliceosomal RNA [K14280]
* 122590339: U6 spliceosomal RNA [K14280]
* 122590340: U6 spliceosomal RNA [K14280]
* 122590341: U6 spliceosomal RNA [K14280]
* 122590342: U6 spliceosomal RNA [K14280]
* 122594725: U6 spliceosomal RNA [K14280]
* 122594726: U6 spliceosomal RNA [K14280]
* 122594727: U6 spliceosomal RNA [K14280]
* 122598712: U6 spliceosomal RNA [K14280]
* 122598713: U6 spliceosomal RNA [K14280]
* 122598714: U6 spliceosomal RNA [K14280]
* 122598715: U6 spliceosomal RNA [K14280]
* 122598716: U6 spliceosomal RNA [K14280]
* 122602442: U6 spliceosomal RNA [K14280]
* 122602443: U6 spliceosomal RNA [K14280]
* 122602444: U6 spliceosomal RNA [K14280]
* 122602445: U6 spliceosomal RNA [K14280]
* 122606359: U6 spliceosomal RNA [K14280]
* 122606360: U6 spliceosomal RNA [K14280]
* 122606362: U6 spliceosomal RNA [K14280]
* 122578211: splicing factor-like protein 1 [K13095]
* 122585225: BRD4-interacting chromatin-remodeling complex-associated protein isoform X1 [K13095]
* 122602911: splicing factor-like protein 1 [K13095]
* 122582039: splicing factor U2af small subunit B-like [K12836]
* 122584943: splicing factor U2af small subunit B-like [K12836]
* 122603511: splicing factor U2af small subunit B-like [K12836]
* 122581313: uncharacterized protein LOC122581313 [K12837]
* 122586368: splicing factor U2af large subunit A-like isoform X1 [K12837]
* 122588410: splicing factor U2af large subunit B-like [K12837]
* 122595348: splicing factor U2af large subunit A-like isoform X1 [K12837]
* 122590996: DEAD-box ATP-dependent RNA helicase 42 [K12811; EC 5.6.2.7]
* 122581151: DEAD-box ATP-dependent RNA helicase 15-like [K12812; EC 5.6.2.7]
* 122610322: DEAD-box ATP-dependent RNA helicase 15 [K12812; EC 5.6.2.7]
* 122578084: DEAD-box ATP-dependent RNA helicase 21-like isoform X1 [K12858; EC 5.6.2.7]
* 122578085: DEAD-box ATP-dependent RNA helicase 21-like [K12858; EC 5.6.2.7]
* 122590574: DEAD-box ATP-dependent RNA helicase 21-like [K12858; EC 5.6.2.7]
* 122578489: DExH-box ATP-dependent RNA helicase DExH12-like [K12854; EC 5.6.2.6]
* 122595500: 110 kDa U5 small nuclear ribonucleoprotein component CLO [K12852]
* 122586508: pre-mRNA-splicing factor ATP-dependent RNA helicase DEAH1-like [K12813; EC 5.6.2.6]
* 122605920: pre-mRNA-splicing factor ATP-dependent RNA helicase DEAH1-like [K12813; EC 5.6.2.6]
* 122582010: protein MOS2-like [K13101]
* 122594447: protein MOS2-like [K13101]
* 122595852: pre-mRNA-splicing factor CWC25 homolog [K28450]
* 122591202: splicing factor YJU2-like [K28527]
* 122605370: splicing factor YJU2-like isoform X1 [K28527]
* 122595501: pre-mRNA-splicing factor ATP-dependent RNA helicase DEAH7 [K12815; EC 5.6.2.6]
* 122579324: pre-mRNA-processing factor 17 isoform X1 [K12816]
* 122582238: pre-mRNA-splicing factor 18 [K12817]
* 122588667: pre-mRNA-splicing factor SLU7-like [K12819]
* 122610212: pre-mRNA-splicing factor SLU7-like [K12819]
* 122579397: probable pre-mRNA-splicing factor ATP-dependent RNA helicase DEAH5 [K12818; EC 5.6.2.6]
* 122595323: probable pre-mRNA-splicing factor ATP-dependent RNA helicase DEAH5 [K12818; EC 5.6.2.6]
* 122595725: probable pre-mRNA-splicing factor ATP-dependent RNA helicase DEAH4 [K12818; EC 5.6.2.6]
* 122598508: pre-mRNA-splicing factor ATP-dependent RNA helicase DEAH10 isoform X1 [K12818; EC 5.6.2.6]
* 122610005: ATP-dependent RNA helicase DEAH12, chloroplastic [K12818; EC 5.6.2.6]
* 122606838: probable pre-mRNA-splicing factor ATP-dependent RNA helicase DEAH2 isoform X1 [K12820; EC 5.6.2.6]
* 122605890: small nuclear ribonucleoprotein-associated protein B'-like [K11086]
* 122607508: small nuclear ribonucleoprotein SmD1a [K11087]
* 122591105: small nuclear ribonucleoprotein Sm D2 [K11096]
* 122609442: small nuclear ribonucleoprotein Sm D2-like [K11096]
* 122582195: small nuclear ribonucleoprotein SmD3b [K11088]
* 122578910: probable small nuclear ribonucleoprotein E [K11097]
* 122596419: small nuclear ribonucleoprotein E-like [K11097]
* 122593500: probable small nuclear ribonucleoprotein F [K11098]
* 122604008: probable small nuclear ribonucleoprotein F [K11098]
* 122582112: probable small nuclear ribonucleoprotein G [K11099]
* 122597740: probable small nuclear ribonucleoprotein G [K11099]
* 122602641: U1 small nuclear ribonucleoprotein 70 kDa [K11093]
* 122592971: U1 small nuclear ribonucleoprotein [K11091]
* 122582388: U1 small nuclear ribonucleoprotein C-like [K11095]
* 122607040: U1 small nuclear ribonucleoprotein
